# Photosynthesis > photorespiration > hydroxypyruvate reductase activities

Organism: Triticum turgidum
Source: MapMan bin assignment (PLAZA 5.0)

Photosynthesis > photorespiration > hydroxypyruvate reductase activities > non-peroxisomal hydroxypyruvate reductase (HPR) (13):
TRITD2Bv1G011250, TRITD2Bv1G011070, TRITD2Av1G008070, TRITD2Bv1G011100, TRITD2Av1G007910, TRITD2Av1G007890, TRITD3Bv1G069470, TRITD4Bv1G184430, TRITD2Bv1G011090, TRITD7Av1G272600, TRITD5Av1G239080, TRITD2Bv1G008870, TRITD3Av1G064060

Identifier: 1.3.6
Parent bin: Photosynthesis > photorespiration
Child terms with annotated genes: Photosynthesis > photorespiration > hydroxypyruvate reductase activities > non-peroxisomal hydroxypyruvate reductase (HPR) (13)
